Organism: Chromatocurvus halotolerans. Proteins placed by automatic annotation (unreviewed entries).

Member: glucose-6-phosphate isomerase (EC 5.3.1.9). Genes: pgi (EV688_12243, A0A4R2KD51)
  alpha-D-glucose 6-phosphate = beta-D-fructose 6-phosphate [RHEA:11816]
Member: triose-phosphate isomerase (EC 5.3.1.1). Genes: tpiA (EV688_11052, A0A4R2KQW9)
  D-glyceraldehyde 3-phosphate = dihydroxyacetone phosphate [RHEA:18585]
Member: phosphoenolpyruvate carboxykinase (ATP) (EC 4.1.1.49). Genes: pckA (EV688_10546, A0A4R2KXQ9), pckA (EV688_103264, A0A4R2L0F3)
  oxaloacetate + ATP = phosphoenolpyruvate + ADP + CO2 [RHEA:18617]

Pathway: gluconeogenesis (carbohydrate biosynthesis) in Chromatocurvus halotolerans.
